A KEGG organism pathway
Organism: Idiomarina piscisalsi (Prokaryotes > Bacteria > other Gammaproteobacteria > Idiomarina)
Genes are placed on KEGG's reference pathway by orthology. The organism may not use every step.

[Reaction sequence 1]
1) Pyruvate + Thiamin diphosphate => 2-(alpha-Hydroxyethyl)thiamine diphosphate. Pyruvate + Thiamin diphosphate <=> 2-(alpha-Hydroxyethyl)thiamine diphosphate + CO2 (R00014, EC 1.2.4.1). Catalysed by pyruvate dehydrogenase E1 component: aceE (CEW91_10305).
2) 2-(alpha-Hydroxyethyl)thiamine diphosphate + Enzyme N6-(lipoyl)lysine <=> [Dihydrolipoyllysine-residue acetyltransferase] S-acetyldihydrolipoyllysine + Thiamin diphosphate (R03270, EC 1.2.4.1). Catalysed by pyruvate dehydrogenase E1 component: aceE.
3) [Dihydrolipoyllysine-residue acetyltransferase] S-acetyldihydrolipoyllysine => Acetyl-CoA + Enzyme N6-(dihydrolipoyl)lysine. Acetyl-CoA + Enzyme N6-(dihydrolipoyl)lysine <=> CoA + [Dihydrolipoyllysine-residue acetyltransferase] S-acetyldihydrolipoyllysine (R02569, EC 2.3.1.12). Catalysed by pyruvate dehydrogenase E2 component (dihydrolipoyllysine-residue acetyltransferase): aceF (CEW91_10300).
- Alternative to steps 1-3: Pyruvate => Acetyl-CoA. Pyruvate + CoA + NAD+ <=> Acetyl-CoA + CO2 + NADH + H+ (R00209, EC 1.2.1.104). Catalysed by pyruvate dehydrogenase E1 component: aceE; dihydrolipoyl dehydrogenase: lpdA (CEW91_10295); pyruvate dehydrogenase E2 component (dihydrolipoyllysine-residue acetyltransferase): aceF.
4) Enzyme N6-(dihydrolipoyl)lysine <=> Enzyme N6-(lipoyl)lysine. Enzyme N6-(dihydrolipoyl)lysine + NAD+ <=> Enzyme N6-(lipoyl)lysine + NADH + H+ (R07618, EC 1.8.1.4). Catalysed by dihydrolipoyl dehydrogenase: lpdA.

[Reaction sequence 2]
1) Octanoyl-[acp] => [Lipoyl-carrier protein E2]-N6-octanoyl-L-lysine. Octanoyl-[acp] + Lipoyl-carrier protein E2 <=> [Lipoyl-carrier protein E2]-N6-octanoyl-L-lysine + Acyl-carrier protein (R12427, EC 2.3.1.181). Catalysed by lipoyl(octanoyl) transferase: CEW91_08160.
2) [Lipoyl-carrier protein E2]-N6-octanoyl-L-lysine => Enzyme N6-(dihydrolipoyl)lysine. [Lipoyl-carrier protein E2]-N6-octanoyl-L-lysine + [Fe-S] cluster scaffold protein carrying a [4Fe-4S]2+ cluster + 2 S-Adenosyl-L-methionine + 2 Reduced [2Fe-2S] ferredoxin + 8 H+ <=> Enzyme N6-(dihydrolipoyl)lysine + [Fe-S] cluster scaffold protein + 2 Hydrogen sulfide + 4 Fe2+ + 2 L-Methionine + 2 5'-Deoxyadenosine + 2 Oxidized [2Fe-2S] ferredoxin (R12423, EC 2.8.1.8). Catalysed by lipoyl synthase: lipA (CEW91_08165).
3) From the substrate of step 1: Octanoyl-[acp] => [Glycine cleavage system H]-N6-octanoyl-L-lysine. Octanoyl-[acp] + Glycine cleavage system H <=> [Glycine cleavage system H]-N6-octanoyl-L-lysine + Acyl-carrier protein (R12428, EC 2.3.1.181). Catalysed by lipoyl(octanoyl) transferase: CEW91_08160.
4) [Glycine cleavage system H]-N6-octanoyl-L-lysine => Dihydrolipoylprotein. [Glycine cleavage system H]-N6-octanoyl-L-lysine + [Fe-S] cluster scaffold protein carrying a [4Fe-4S]2+ cluster + 2 S-Adenosyl-L-methionine + 2 Reduced [2Fe-2S] ferredoxin + 8 H+ <=> Dihydrolipoylprotein + [Fe-S] cluster scaffold protein + 2 Hydrogen sulfide + 4 Fe2+ + 2 L-Methionine + 2 5'-Deoxyadenosine + 2 Oxidized [2Fe-2S] ferredoxin (R12424, EC 2.8.1.8). Catalysed by lipoyl synthase: lipA.

[Reaction sequence 3]
1) Glycine + Lipoylprotein <=> [Protein]-S8-aminomethyldihydrolipoyllysine + CO2 (R03425, EC 1.4.4.2). Catalysed by glycine cleavage system P protein (glycine dehydrogenase): CEW91_02695.
2) [Protein]-S8-aminomethyldihydrolipoyllysine + Tetrahydrofolate <=> Dihydrolipoylprotein + 5,10-Methylenetetrahydrofolate + Ammonia (R04125, EC 2.1.2.10). Catalysed by glycine cleavage system T protein (aminomethyltransferase): gcvT (CEW91_02685).
3) Dihydrolipoylprotein <=> Lipoylprotein. Dihydrolipoylprotein + NAD+ <=> Lipoylprotein + NADH + H+ (R03815, EC 1.8.1.4). Catalysed by dihydrolipoyl dehydrogenase: lpdA.
4) From the substrate of step 2: Glycine + Tetrahydrofolate => Ammonia + 5,10-Methylenetetrahydrofolate. Glycine + Tetrahydrofolate + NAD+ <=> 5,10-Methylenetetrahydrofolate + Ammonia + CO2 + NADH + H+ (R01221, EC 1.4.1.27). Catalysed by glycine cleavage system P protein (glycine dehydrogenase): CEW91_02695; dihydrolipoyl dehydrogenase: lpdA; glycine cleavage system T protein (aminomethyltransferase): gcvT; glycine cleavage system H protein: gcvH (CEW91_02690).

[Further reactions]
- Links Enzyme N6-(dihydrolipoyl)lysine + 2-Methylpropanoyl-CoA and [Dihydrolipoyllysine-residue (2-methylpropanoyl)transferase] S-(2-methylpropanoyl)dihydrolipoyllysine. 2-Methylpropanoyl-CoA + Enzyme N6-(dihydrolipoyl)lysine <=> CoA + [Dihydrolipoyllysine-residue (2-methylpropanoyl)transferase] S-(2-methylpropanoyl)dihydrolipoyllysine (R02662, EC 2.3.1.168). Catalysed by 2-oxoisovalerate dehydrogenase E2 component (dihydrolipoyl transacylase): CEW91_04675.
- Links Enzyme N6-(dihydrolipoyl)lysine + (S)-2-Methylbutanoyl-CoA and [Dihydrolipoyllysine-residue (2-methylpropanoyl)transferase] S-(2-methylbutanoyl)dihydrolipoyllysine. (S)-2-Methylbutanoyl-CoA + Enzyme N6-(dihydrolipoyl)lysine <=> CoA + [Dihydrolipoyllysine-residue (2-methylpropanoyl)transferase] S-(2-methylbutanoyl)dihydrolipoyllysine (R03174, EC 2.3.1.168). Catalysed by 2-oxoisovalerate dehydrogenase E2 component (dihydrolipoyl transacylase): CEW91_04675.
- Links Enzyme N6-(dihydrolipoyl)lysine + 3-Methylbutanoyl-CoA and [Dihydrolipoyllysine-residue (2-methylpropanoyl)transferase] S-(3-methylbutanoyl)dihydrolipoyllysine. 3-Methylbutanoyl-CoA + Enzyme N6-(dihydrolipoyl)lysine <=> CoA + [Dihydrolipoyllysine-residue (2-methylpropanoyl)transferase] S-(3-methylbutanoyl)dihydrolipoyllysine (R04097, EC 2.3.1.168). Catalysed by 2-oxoisovalerate dehydrogenase E2 component (dihydrolipoyl transacylase): CEW91_04675.
- 2-Oxoglutarate + Thiamin diphosphate => 3-Carboxy-1-hydroxypropyl-ThPP. 2-Oxoglutarate + Thiamin diphosphate <=> 3-Carboxy-1-hydroxypropyl-ThPP + CO2 (R00621, EC 1.2.4.2). Catalysed by 2-oxoglutarate dehydrogenase E1 component: sucA (CEW91_05205).
- 3-Carboxy-1-hydroxypropyl-ThPP + Enzyme N6-(lipoyl)lysine <=> [Dihydrolipoyllysine-residue succinyltransferase] S-succinyldihydrolipoyllysine + Thiamin diphosphate (R03316, EC 1.2.4.2). Catalysed by 2-oxoglutarate dehydrogenase E1 component: sucA.
- Links Thiamin diphosphate + 3-Methyl-2-oxobutanoic acid and 2-Methyl-1-hydroxypropyl-ThPP. 3-Methyl-2-oxobutanoic acid + Thiamin diphosphate <=> 2-Methyl-1-hydroxypropyl-ThPP + CO2 (R07599, EC 1.2.4.4). Catalysed by 2-oxoisovalerate dehydrogenase E1 component subunit alpha: CEW91_04665; 2-oxoisovalerate dehydrogenase E1 component subunit beta: CEW91_04670.
- Links 2-Methyl-1-hydroxypropyl-ThPP + Enzyme N6-(lipoyl)lysine and Thiamin diphosphate + [Dihydrolipoyllysine-residue (2-methylpropanoyl)transferase] S-(2-methylpropanoyl)dihydrolipoyllysine. 2-Methyl-1-hydroxypropyl-ThPP + Enzyme N6-(lipoyl)lysine <=> [Dihydrolipoyllysine-residue (2-methylpropanoyl)transferase] S-(2-methylpropanoyl)dihydrolipoyllysine + Thiamin diphosphate (R07600, EC 1.2.4.4). Catalysed by 2-oxoisovalerate dehydrogenase E1 component subunit alpha: CEW91_04665; 2-oxoisovalerate dehydrogenase E1 component subunit beta: CEW91_04670.
- Links Thiamin diphosphate + 4-Methyl-2-oxopentanoate and 3-Methyl-1-hydroxybutyl-ThPP. 4-Methyl-2-oxopentanoate + Thiamin diphosphate <=> 3-Methyl-1-hydroxybutyl-ThPP + CO2 (R07601, EC 1.2.4.4). Catalysed by 2-oxoisovalerate dehydrogenase E1 component subunit alpha: CEW91_04665; 2-oxoisovalerate dehydrogenase E1 component subunit beta: CEW91_04670.
- Links 3-Methyl-1-hydroxybutyl-ThPP + Enzyme N6-(lipoyl)lysine and Thiamin diphosphate + [Dihydrolipoyllysine-residue (2-methylpropanoyl)transferase] S-(3-methylbutanoyl)dihydrolipoyllysine. 3-Methyl-1-hydroxybutyl-ThPP + Enzyme N6-(lipoyl)lysine <=> [Dihydrolipoyllysine-residue (2-methylpropanoyl)transferase] S-(3-methylbutanoyl)dihydrolipoyllysine + Thiamin diphosphate (R07602, EC 1.2.4.4). Catalysed by 2-oxoisovalerate dehydrogenase E1 component subunit alpha: CEW91_04665; 2-oxoisovalerate dehydrogenase E1 component subunit beta: CEW91_04670.
- Links Thiamin diphosphate + (S)-3-Methyl-2-oxopentanoic acid and 2-Methyl-1-hydroxybutyl-ThPP. (S)-3-Methyl-2-oxopentanoic acid + Thiamin diphosphate <=> 2-Methyl-1-hydroxybutyl-ThPP + CO2 (R07603, EC 1.2.4.4). Catalysed by 2-oxoisovalerate dehydrogenase E1 component subunit alpha: CEW91_04665; 2-oxoisovalerate dehydrogenase E1 component subunit beta: CEW91_04670.
- Links 2-Methyl-1-hydroxybutyl-ThPP + Enzyme N6-(lipoyl)lysine and Thiamin diphosphate + [Dihydrolipoyllysine-residue (2-methylpropanoyl)transferase] S-(2-methylbutanoyl)dihydrolipoyllysine. 2-Methyl-1-hydroxybutyl-ThPP + Enzyme N6-(lipoyl)lysine <=> [Dihydrolipoyllysine-residue (2-methylpropanoyl)transferase] S-(2-methylbutanoyl)dihydrolipoyllysine + Thiamin diphosphate (R07604, EC 1.2.4.4). Catalysed by 2-oxoisovalerate dehydrogenase E1 component subunit alpha: CEW91_04665; 2-oxoisovalerate dehydrogenase E1 component subunit beta: CEW91_04670.
- [Dihydrolipoyllysine-residue succinyltransferase] S-glutaryldihydrolipoyllysine => Enzyme N6-(dihydrolipoyl)lysine + Glutaryl-CoA. Glutaryl-CoA + Enzyme N6-(dihydrolipoyl)lysine <=> CoA + [Dihydrolipoyllysine-residue succinyltransferase] S-glutaryldihydrolipoyllysine (R02571, EC 2.3.1.61). Catalysed by 2-oxoglutarate dehydrogenase E2 component (dihydrolipoamide succinyltransferase): CEW91_05210.
- [Dihydrolipoyllysine-residue succinyltransferase] S-succinyldihydrolipoyllysine => Succinyl-CoA + Enzyme N6-(dihydrolipoyl)lysine. Succinyl-CoA + Enzyme N6-(dihydrolipoyl)lysine <=> CoA + [Dihydrolipoyllysine-residue succinyltransferase] S-succinyldihydrolipoyllysine (R02570, EC 2.3.1.61). Catalysed by 2-oxoglutarate dehydrogenase E2 component (dihydrolipoamide succinyltransferase): CEW91_05210.

The pathway described above: Lipoic acid metabolism - Idiomarina piscisalsi
KEGG pathway ipi00785
Class: Metabolism > Metabolism of cofactors and vitamins

[Modules complete in this genome]
- Glycine cleavage system (M00621)
- Pyruvate oxidation, pyruvate => acetyl-CoA (M00307)
- Lipoic acid biosynthesis, plants and bacteria, octanoyl-ACP => dihydrolipoyl-E2/H (M00881)
